Phosphatidylethanolamine biosynthesis in Odoribacter splanchnicus DSM 20712

Class: Phospholipid metabolism. Proteins placed by automatic annotation (unreviewed entries).

Sub-pathway: phosphatidylethanolamine from CDP-diacylglycerol
Step 2 of 2: phosphatidylserine decarboxylase (EC 4.1.1.65). Genes: psd (Odosp_0508, F9Z614)
  a 1,2-diacyl-sn-glycero-3-phospho-L-serine + H(+) = a 1,2-diacyl-sn-glycero-3-phosphoethanolamine + CO2 [RHEA:20828]
